# Protein processing in endoplasmic reticulum - Aquimarina sp. BL5
KEGG pathway aqb04141
Organism: Aquimarina sp. BL5 (Prokaryotes > Bacteria > Bacteroidota > Aquimarina)
The steps and any description are KEGG's general ones. This genome's genes are matched to them by orthology.
Class: Genetic Information Processing > Folding, sorting and degradation

The endoplasmic reticulum (ER) is a subcellular organelle where proteins are folded with the help of lumenal chaperones. Newly synthesized peptides enter the ER via the sec61 pore and are glycosylated. Correctly folded proteins are packaged into transport vesicles that shuttle them to the Golgi complex. Misfolded proteins are retained within the ER lumen in complex with molecular chaperones. Proteins that are terminally misfolded bind to BiP and are directed toward degradation through the proteasome in a process called ER-associated degradation (ERAD). Accumulation of misfolded proteins in the ER causes ER stress and activates a signaling pathway called the unfolded protein response (UPR). In certain severe situations, however, the protective mechanisms activated by the UPR are not sufficient to restore normal ER function and cells die by apoptosis.

Genes
- htpG (D1818_08235): molecular chaperone HtpG [K04079]
- D1818_07940: Hsp20/alpha crystallin family protein [K13993]
- D1818_09775: Hsp20/alpha crystallin family protein [K13993]
